Organism: Flexivirga oryzae. Proteins placed by automatic annotation (unreviewed entries).

Sub-pathway: dUMP from dCTP
Step 1 of 1: dCTP deaminase (dUMP-forming) (EC 3.5.4.30). Genes: dcd (FHU39_004060, A0A839NDI1)
  dCTP + 2 H2O = dUMP + NH4(+) + diphosphate [RHEA:19205]

Pathway: dUMP biosynthesis (pyrimidine metabolism) in Flexivirga oryzae.
